L-methionine biosynthesis via salvage pathway in Methylocystis parvus

Class: Amino-acid biosynthesis. Proteins placed by automatic annotation (unreviewed entries).

Sub-pathway: S-methyl-5-thio-alpha-D-ribose 1-phosphate from S-methyl-5'-thioadenosine (phosphorylase route)
Step 1 of 1: S-methyl-5'-thioadenosine phosphorylase (EC 2.4.2.28). Genes: mtnP (F7D14_07690, A0A6B8M4R0)
  S-methyl-5'-thioadenosine + phosphate = 5-(methylsulfanyl)-alpha-D-ribose 1-phosphate + adenine [RHEA:11852]

Sub-pathway: L-methionine from S-methyl-5-thio-alpha-D-ribose 1-phosphate
Step 1 of 6: S-methyl-5-thioribose-1-phosphate isomerase (EC 5.3.1.23). Genes: mtnA (F7D14_00850, A0A6B8M315)
  5-(methylsulfanyl)-alpha-D-ribose 1-phosphate = 5-(methylsulfanyl)-D-ribulose 1-phosphate [RHEA:19989]
  5-deoxy-alpha-D-ribose 1-phosphate = 5-deoxy-D-ribulose 1-phosphate [RHEA:61296]
